Organism: Fimbriiglobus ruber. Proteins placed by automatic annotation (unreviewed entries).

Sub-pathway: D-glyceraldehyde 3-phosphate and acetaldehyde from 2-deoxy-alpha-D-ribose 1-phosphate
Step 2 of 2: deoxyribose-phosphate aldolase (EC 4.1.2.4). Genes: deoC (FRUB_02501, A0A225E501)
  2-deoxy-D-ribose 5-phosphate = D-glyceraldehyde 3-phosphate + acetaldehyde [RHEA:12821]

Pathway: 2-deoxy-D-ribose 1-phosphate degradation (carbohydrate degradation) in Fimbriiglobus ruber.
